Organism: Buttiauxella brennerae ATCC 51605. Proteins placed by automatic annotation (unreviewed entries).

Sub-pathway: D-glyceraldehyde 3-phosphate and pyruvate from D-galactonate
Step 1 of 3: galactonate dehydratase (EC 4.2.1.6). Genes: dgoD (M975_3754, A0A1B7IGS0)
  D-galactonate = 2-dehydro-3-deoxy-D-galactonate + H2O [RHEA:18649]

Pathway: D-galactonate degradation (carbohydrate acid metabolism) in Buttiauxella brennerae ATCC 51605.
